Hypericibacter-adhaerens (paromita98/RECONSTRUCTION-OF-GENOME-SCALE-METABOLIC-MODEL): THIAZOLE-SYN-GS1
Organism: Hypericibacter adhaerens
3 reactions and 4 genes.

reaction | equation | compartment | EC | gene rule | PMID
1-Deoxy-D-xylulose-5-phosphate pyruvate-lyase (carboxylating) | H+ + Pyruvate + Glyceraldehyde3-phosphate => CO2 + 1-deoxy-D-xylulose5-phosphate | cytosol | 2.2.1.7, 4.1.3.37 | NZ_CP042582_1_4208982_4207078 | -
RXN-9787 | L-Cysteine + a [ThiI sulfur-carrier protein]-L-cysteine => L-Alanine + a ThiI persulfide | cytosol | 2.8.1.7 | NZ_CP042582_1_1643073_1644155 or NZ_CP042582_1_1644297_1645502 or NZ_CP042582_1_2801370_2802566 | -
RXN-9788 | 2 Reducedferredoxin + a ThiI persulfide + Adenylated-ThiS-Proteins => AMP + 2 Oxidizedferredoxin + a [ThiI sulfur-carrier protein]-L-cysteine + C-terminal Gly-NH-CH(2)-C(O)SH residue | cytosol | 2.8.1.7 | NZ_CP042582_1_1643073_1644155 or NZ_CP042582_1_1644297_1645502 or NZ_CP042582_1_2801370_2802566 | -